Carbohydrate-active enzymes of one genome, by CAZy family (locus or protein name [GenBank protein]).
Glycoside Hydrolases (GH) in 66 proteins; GlycosylTransferases (GT) in 45 proteins; Polysaccharide Lyases (PL) in 2 proteins; Carbohydrate Esterases (CE) in 4 proteins; Auxiliary Activitys (AA) in 1 proteins; Carbohydrate-Binding Modules (CBM) in 15 proteins

GH1
  CWI88_04840 [AUJ80411.1]
  CWI88_04080 [AUJ80272.1]
  CWI88_07415 [AUJ80881.1]
  CWI88_04300 [AUJ80313.1]
  CWI88_00225 [AUJ79564.1]
  CWI88_15280 [AUJ82338.1]
  CWI88_06065 [AUJ80634.1]
GH2
  CWI88_17145 (LacZ) [AUJ82676.1]
GH3
  CWI88_13815 [AUJ82061.1]
  CWI88_07455 [AUJ80889.1]
GH4
  CWI88_05905 [AUJ80604.1]
  CWI88_17395 [AUJ82723.1]
  CWI88_13345 [AUJ81974.1]
GH5
  CWI88_19440 [AUJ83103.1]
GH8
  CWI88_21550 [AUJ83489.1]
GH13
  CWI88_11500 (TreY) [AUJ81629.1]
  CWI88_10620 [AUJ81470.1]
  CWI88_00925 [AUJ79696.1]
  CWI88_08395 [AUJ81061.1]
  CWI88_21730 [AUJ83519.1]
  CWI88_19705 (TreC) [AUJ83149.1]
GH15
  CWI88_16660 [AUJ82585.1]
GH18
  CWI88_13505 [AUJ82004.1]
GH18+CBM5+CBM5
  CWI88_14915 [AUJ82266.1]
GH19
  CWI88_10035 [AUJ81357.1]
  CWI88_08605 [AUJ81100.1]
GH19+CBM73
  CWI88_14905 [AUJ82264.1]
GH20
  CWI88_19685 [AUJ83146.1]
GH23
  CWI88_14910 [AUJ82265.1]
  CWI88_09455 [AUJ81258.1]
  CWI88_05760 [AUJ80575.1]
  CWI88_03695 [AUJ80203.1]
  CWI88_18985 [AUJ83020.1]
GH23+CBM50+CBM50
  CWI88_17870 [AUJ82812.1]
GH24
  CWI88_21480 (fragment) [AUJ83478.1]
GH31
  CWI88_13565 [AUJ82015.1]
  CWI88_15255 [AUJ82333.1]
  CWI88_00545 [AUJ79622.1]
  CWI88_22505 [AUJ83659.1]
GH37
  CWI88_09475 (TreA) [AUJ81262.1]
  CWI88_21465 (TreF) [AUJ83887.1]
GH38
  CWI88_15790 [AUJ82432.1]
  CWI88_19725 [AUJ83153.1]
GH43
  CWI88_18410 [AUJ82910.1]
GH43+CBM91
  CWI88_19610 [AUJ83131.1]
GH65
  CWI88_10655 [AUJ81476.1]
GH73
  CWI88_13955 (FlgJ) [AUJ82085.1]
  CWI88_00935 [AUJ79697.1]
GH77
  CWI88_21075 [AUJ83402.1]
GH88
  CWI88_03290 [AUJ80127.1]
GH102
  CWI88_04455 [AUJ80339.1]
GH103
  CWI88_04890 [AUJ80421.1]
GH105
  CWI88_09020 [AUJ83787.1]
GH116
  CWI88_12910 [AUJ81895.1]
GH127
  CWI88_00860 [AUJ79683.1]
GH130
  CWI88_21725 [AUJ83518.1]
GH154
  CWI88_03280 [AUJ80125.1]
GH186
  CWI88_14110 (MdoG) [AUJ82115.1]
  CWI88_11795 (MdoD) [AUJ81686.1]
GHnc
  CWI88_00100 [AUJ79541.1]
  CWI88_13865 [AUJ82070.1]
GT1
  CWI88_15310 [AUJ82343.1]
GT2
  CWI88_14105 [AUJ82114.1]
  CWI88_07775 (WcaE) [AUJ80948.1]
  CWI88_00690 [AUJ79649.1]
  CWI88_00650 [AUJ79642.1]
  CWI88_10190 [AUJ81387.1]
  CWI88_01640 [AUJ79824.1]
  CWI88_00660 [AUJ79643.1]
  CWI88_07755 (WcaA) [AUJ80944.1]
  CWI88_21380 [AUJ83459.1]
  CWI88_21560 (BcsA) [AUJ83491.1]
GT2+GT25
  CWI88_01630 [AUJ79822.1]
GT4
  CWI88_00730 [AUJ79657.1]
  CWI88_07905 [AUJ80974.1]
  CWI88_00670 [AUJ79645.1]
  CWI88_07925 [AUJ80978.1]
  CWI88_07830 (WcaL) [AUJ80959.1]
  CWI88_07800 (WcaI) [AUJ80953.1]
  CWI88_00665 [AUJ79644.1]
GT5
  CWI88_21115 [AUJ83410.1]
GT9
  CWI88_00675 (RfaQ) [AUJ79646.1]
  CWI88_00705 [AUJ79652.1]
  CWI88_00700 [AUJ79651.1]
GT17
  CWI88_03090 [AUJ80090.1]
GT19
  CWI88_18020 [AUJ82836.1]
GT20
  CWI88_08890 [AUJ81155.1]
GT26
  CWI88_21925 [AUJ83554.1]
GT28
  CWI88_18510 (MurG) [AUJ82927.1]
GT30
  CWI88_00655 [AUJ83734.1]
GT35
  CWI88_21110 [AUJ83409.1]
  CWI88_21080 [AUJ83403.1]
GT51
  CWI88_05920 [AUJ80607.1]
  CWI88_02400 [AUJ79960.1]
  CWI88_20970 [AUJ83384.1]
  CWI88_18205 (MrcB) [AUJ82871.1]
GT56
  CWI88_21935 [AUJ83556.1]
GT60
  CWI88_03495 [AUJ80167.1]
GT83
  CWI88_21365 [AUJ83456.1]
GT119
  CWI88_18515 [AUJ82928.1]
  CWI88_16170 [AUJ82491.1]
GT120
  CWI88_21930 [AUJ83555.1]
GT121
  CWI88_00685 [AUJ79648.1]
GTnc
  CWI88_07765 (WcaC) [AUJ80946.1]
  CWI88_08630 [AUJ81105.1]
PL9
  CWI88_22765 [AUJ83702.1]
PL22
  CWI88_04225 [AUJ80298.1]
CE8
  CWI88_15615 [AUJ82402.1]
CE9
  CWI88_16015 [AUJ82471.1]
  CWI88_02760 (NagA) [AUJ80028.1]
CE11
  CWI88_18480 (LpxC) [AUJ82921.1]
AA10+CBM73
  CWI88_19680 [AUJ83145.1]
CBM34+GH13
  CWI88_17520 [AUJ82747.1]
CBM48+GH13
  CWI88_11505 (GlgX) [AUJ81630.1]
  CWI88_11495 (TreZ) [AUJ81628.1]
  CWI88_21125 [AUJ83412.1]
  CWI88_21130 [AUJ83413.1]
CBM50
  CWI88_03300 [AUJ80129.1]
  CWI88_04145 [AUJ80284.1]
  CWI88_04680 [AUJ80381.1]
  CWI88_09110 [AUJ81197.1]
CBM50+CBM50
  CWI88_07105 [AUJ80826.1]

Name of this entry: Enterobacter cancerogenus CR-Eb1.